L-leucine degradation in Pandion haliaetus

Class: Amino-acid degradation. Proteins placed by automatic annotation (unreviewed entries).

Sub-pathway: (S)-3-hydroxy-3-methylglutaryl-CoA from 3-isovaleryl-CoA
Step 1 of 3: isovaleryl-CoA dehydrogenase (EC 1.3.8.4); short-chain acyl-CoA dehydrogenase (EC 1.3.8.1). Genes: Ivd (PANHAL_R11948, A0A7L2WPZ3)
  3-methylbutanoyl-CoA + oxidized [electron-transfer flavoprotein] + H(+) = 3-methylbut-2-enoyl-CoA + reduced [electron-transfer flavoprotein] [RHEA:12276]
  hexanoyl-CoA + oxidized [electron-transfer flavoprotein] + H(+) = (2E)-hexenoyl-CoA + reduced [electron-transfer flavoprotein] [RHEA:43464]
  pentanoyl-CoA + oxidized [electron-transfer flavoprotein] + H(+) = (2E)-pentenoyl-CoA + reduced [electron-transfer flavoprotein] [RHEA:43456]
  butanoyl-CoA + oxidized [electron-transfer flavoprotein] + H(+) = (2E)-butenoyl-CoA + reduced [electron-transfer flavoprotein] [RHEA:24004]
Step 2 of 3: methylcrotonoyl-CoA carboxylase (EC 6.4.1.4). Genes: Mccc2 (PANHAL_R12669, A0A7L2WZC1)
  3-methylbut-2-enoyl-CoA + hydrogencarbonate + ATP = 3-methyl-(2E)-glutaconyl-CoA + ADP + phosphate + H(+) [RHEA:13589]
